A KEGG organism pathway
Organism: Moraxella canis (Prokaryotes > Bacteria > other Gammaproteobacteria > Moraxella)
The steps and any description are KEGG's general ones. This genome's genes are matched to them by orthology.

## Reaction sequence 1 (genes listed for only part of it)
1. Chorismate <=> 4-Hydroxybenzoate. 4-Hydroxybenzoate + Pyruvate <=> Chorismate (R01302, EC 4.1.3.40). Catalysed by chorismate lyase: U0021_03565.
2. 4-Hydroxybenzoate + all-trans-Polyprenyl diphosphate => 4-Hydroxy-3-polyprenylbenzoate. all-trans-Polyprenyl diphosphate + 4-Hydroxybenzoate <=> 4-Hydroxy-3-polyprenylbenzoate + Diphosphate (R05000, EC 2.5.1.39). Catalysed by 4-hydroxybenzoate polyprenyltransferase: ubiA (U0021_02115).
3. 4-Hydroxy-3-polyprenylbenzoate => 2-Polyprenylphenol. Reaction R04985. No gene is listed for this step.
4. 2-Polyprenylphenol => 2-Polyprenyl-6-hydroxyphenol. 2-Polyprenylphenol + NADPH + H+ + Oxygen <=> 2-Polyprenyl-6-hydroxyphenol + NADP+ + H2O (R08768, EC 1.14.13.240). Catalysed by 2-polyprenylphenol 6-hydroxylase: U0021_00875.
5. 2-Polyprenyl-6-hydroxyphenol => 2-Polyprenyl-6-methoxyphenol. 2-Polyprenyl-6-hydroxyphenol + S-Adenosyl-L-methionine <=> 2-Polyprenyl-6-methoxyphenol + S-Adenosyl-L-homocysteine (R08769, EC 2.1.1.222). Catalysed by 2-polyprenyl-6-hydroxyphenyl methylase / 3-demethylubiquinone-9 3-methyltransferase: ubiG (U0021_04465).
6. 2-Polyprenyl-6-methoxyphenol => 2-Methoxy-6-all-trans-polyprenyl-1,4-benzoquinol. 2-Polyprenyl-6-methoxyphenol + Oxygen <=> 2-Methoxy-6-all-trans-polyprenyl-1,4-benzoquinol + H2O (R12658, EC 1.14.13.-). Catalysed by 2-octaprenyl-6-methoxyphenol hydroxylase: U0021_01730.
7. 2-Methoxy-6-all-trans-polyprenyl-1,4-benzoquinol => 5-Methoxy-2-methyl-3-(all-trans-polyprenyl)benzene-1,4-diol. S-Adenosyl-L-methionine + 2-Methoxy-6-all-trans-polyprenyl-1,4-benzoquinol <=> S-Adenosyl-L-homocysteine + 5-Methoxy-2-methyl-3-(all-trans-polyprenyl)benzene-1,4-diol (R09737, EC 2.1.1.201). Catalysed by demethylmenaquinone methyltransferase / 2-methoxy-6-polyprenyl-1,4-benzoquinol methylase: ubiE (U0021_08215).
8. 5-Methoxy-2-methyl-3-(all-trans-polyprenyl)benzene-1,4-diol => 3-Demethylubiquinol. Reaction R12067. No gene is listed for this step.
9. 3-Demethylubiquinol => Ubiquinol. S-Adenosyl-L-methionine + 3-Demethylubiquinol <=> S-Adenosyl-L-homocysteine + Ubiquinol (R12657, EC 2.1.1.64). Catalysed by 2-polyprenyl-6-hydroxyphenyl methylase / 3-demethylubiquinone-9 3-methyltransferase: ubiG.

## Further reactions
- Demethylmenaquinol => Menaquinol. Demethylmenaquinol + S-Adenosyl-L-methionine <=> Menaquinol + S-Adenosyl-L-homocysteine (R09736, EC 2.1.1.163). Catalysed by demethylmenaquinone methyltransferase / 2-methoxy-6-polyprenyl-1,4-benzoquinol methylase: ubiE.
- Phylloquinone => Phylloquinol. Phylloquinone + NADH + H+ <=> Phylloquinol + NAD+ (R03816, EC 1.6.5.2). Catalysed by NAD(P)H dehydrogenase (quinone): wrbA (U0021_03000), U0021_09730.
- Menaquinone => Menaquinol. Menaquinone + H+ + NADH <=> Menaquinol + NAD+ (R02964, EC 1.6.5.2). Catalysed by NAD(P)H dehydrogenase (quinone): wrbA, U0021_09730.
- 3-(4-Hydroxyphenyl)pyruvate => Homogentisate. 3-(4-Hydroxyphenyl)pyruvate + Oxygen <=> Homogentisate + CO2 (R02521, EC 1.13.11.27). Catalysed by 4-hydroxyphenylpyruvate dioxygenase: hppD (U0021_00500).
- 2-Polyprenyl-6-methoxyphenol + Oxygen <=> 2-Polyprenyl-6-methoxy-1,4-benzoquinone + H2O (R08773, EC 1.14.13.-). Catalysed by 2-octaprenyl-6-methoxyphenol hydroxylase: U0021_01730.
- 2-Polyprenyl-6-methoxy-1,4-benzoquinone + S-Adenosyl-L-methionine <=> 2-Polyprenyl-3-methyl-6-methoxy-1,4-benzoquinone + S-Adenosyl-L-homocysteine (R08774). Catalysed by demethylmenaquinone methyltransferase / 2-methoxy-6-polyprenyl-1,4-benzoquinol methylase: ubiE.

## Compounds on the reference map, across all species
L-Tyrosine; 4-Hydroxybenzoate; p-Coumaroyl-CoA; Chorismate; Geranyl diphosphate; Geranylgeranyl diphosphate; Ubiquinol; Ubiquinone; trans-Cinnamate; Homogentisate; 4-Coumarate; Menaquinone; Isochorismate; 3-(4-Hydroxyphenyl)pyruvate; Phylloquinone; alpha-Tocopherol; gamma-Tocopherol; 2-Succinylbenzoate; 4-Hydroxybenzoyl-CoA; 2-Succinylbenzoyl-CoA; Phylloquinol; 1,4-Dihydroxy-2-naphthoate; (R)-3-(4-Hydroxyphenyl)lactate; 4-(beta-D-Glucosyloxy)benzoate; all-trans-Nonaprenyl diphosphate; Phytyl diphosphate; 2-Polyprenylphenol; (1R,6R)-6-Hydroxy-2-succinylcyclohexa-2,4-diene-1-carboxylate; Menaquinol; all-trans-Polyprenyl diphosphate; 4-Hydroxy-3-polyprenylbenzoate; Vitamin K1 epoxide; Spirodilactone; Geranylhydroquinone; 2-Phytyl-1,4-naphthoquinone; delta-Tocopherol; beta-Tocopherol; alpha-Tocotrienol; beta-Tocotrienol; gamma-Tocotrienol; delta-Tocotrienol; 1,4-Dihydroxy-2-naphthoyl-CoA; 2-Methyl-6-phytylquinol; 2,3-Dimethyl-5-phytylquinol; 2-Succinyl-5-enolpyruvyl-6-hydroxy-3-cyclohexene-1-carboxylate; Plastoquinol-9; Futalosine; Dehypoxanthine futalosine; Cyclic dehypoxanthine futalosine; 1,4-Dihydroxy-6-naphthoate; Shikonin; 2-Polyprenyl-6-hydroxyphenol; 2-Polyprenyl-6-methoxyphenol; 3,4-Dihydroxy-5-polyprenylbenzoate; 3-Methoxy-4-hydroxy-5-polyprenylbenzoate; 2-Polyprenyl-3-methyl-6-methoxy-1,4-benzoquinone; 2-Polyprenyl-3-methyl-5-hydroxy-6-methoxy-1,4-benzoquinone; 2-Methyl-6-solanyl-1,4-benzoquinol; Geranyl-hydroxybenzoate; 3''-Hydroxy-geranylhydroquinone; Deoxyshikonin; Dihydroechinofuran; Dihydroshikonofuran; Demethylmenaquinol; 2-Methoxy-6-all-trans-polyprenyl-1,4-benzoquinol; 5-Methoxy-2-methyl-3-(all-trans-polyprenyl)benzene-1,4-diol; 2,3-Epoxymenaquinone; 6-Geranylgeranyl-2-methylbenzene-1,4-diol; 6-Geranylgeranyl-2,3-dimethylbenzene-1,4-diol; 3-[(1-Carboxyvinyl)oxy]benzoate; 6-Amino-6-deoxyfutalosine; Demethylphylloquinol; 3-Demethylubiquinol; 2-Carboxy-1,4-naphthoquinone

The pathway described above: Ubiquinone and other terpenoid-quinone biosynthesis - Moraxella canis
KEGG pathway mcah00130
Class: Metabolism > Metabolism of cofactors and vitamins

Ubiquinone (UQ), also called coenzyme Q, and plastoquinone (PQ) are electron carriers in oxidative phosphorylation and photosynthesis, respectively. The quinoid nucleus of ubiquinone is derived from the shikimate pathway; 4-hydroxybenzoate is directly formed from chorismate in bacteria, while it can be formed from either chorismate or tyrosine in yeast. The following biosynthesis of terpenoid moiety involves reactions of prenylation, decarboxylation, and three hydroxylations alternating with three methylations. The order of these reactions are somewhat different between bacteria and yeast. Phylloquinone (vitamin K1), menaquinone (vitamin K2), and tocopherol (vitamin E) are fat-soluble vitamins. Phylloquinone is a compound present in all photosynthetic plants serving as a cofactor for photosystem I-mediated electron transport. Menaquinone is an obligatory component of the electron-transfer pathway in bacteria.

## Related pathways
- Oxidative phosphorylation; Phenylalanine, tyrosine and tryptophan biosynthesis; Terpenoid backbone biosynthesis
